UDP-N-acetyl-alpha-D-glucosamine biosynthesis in Bacillus fungorum

Class: Nucleotide-sugar biosynthesis. Proteins placed by automatic annotation (unreviewed entries).

Sub-pathway: UDP-N-acetyl-alpha-D-glucosamine from N-acetyl-alpha-D-glucosamine 1-phosphate
Step 1 of 1: UDP-N-acetylglucosamine diphosphorylase (EC 2.7.7.23); glucosamine-1-phosphate N-acetyltransferase (EC 2.3.1.157). Genes: glmU (CO726_26555, A0A2G6Q6K7)
  N-acetyl-alpha-D-glucosamine 1-phosphate + UTP + H(+) = UDP-N-acetyl-alpha-D-glucosamine + diphosphate [RHEA:13509]
  alpha-D-glucosamine 1-phosphate + acetyl-CoA = N-acetyl-alpha-D-glucosamine 1-phosphate + CoA + H(+) [RHEA:13725]
